A pathway in Bos taurus.

Interactions:
- KEAP1 -> KEAP1
- KEAP1 -| NFE2L2
- NFE2L2 -> ATF4
- NFE2L2 -> glutathione reductase RNA
- NFE2L2 -> glutamate cysteine ligase catalytic subunit RNA
- NFE2L2 -> glutamate cysteine ligase modifier subunit RNA
- ATF4 -> ATF4
- ATF4 -> SLC3A2
- ATF4 -> SLC7A5
- ATF4 -> SLC1A5
- SLC3A2 -> SLC3A2
- SLC7A5 -> SLC7A5
- SLC1A5 -> SLC1A5
- SLC1A5 -> L-Isoleucine
- SLC1A5 -> L-leucine
- SLC1A5 -> L-tyrosine
- SLC1A5 -> L-Valine
- SLC1A5 -> L-tryptophan
- SLC1A5 -> L-threonine
- SLC1A5 -> L-alanine
- SLC1A5 -> L-glutamine
- SLC1A5 -> L-asparagine
- glutamate cysteine ligase catalytic subunit RNA -> glutamate cysteine ligase modifier subunit RNA
- glutamate cysteine ligase modifier subunit RNA -> glutamate cysteine ligase modifier subunit RNA
- ROS -> KEAP1
- SLC7A11 -> SLC7A11
- (SLC3A2, SLC7A11) -> cysteine
- cysteine -> L-cysteine
- L-cysteine -> glutamate cysteine ligase modifier subunit RNA
- (SLC3A2, SLC7A5) -> L-Isoleucine
- (SLC3A2, SLC7A5) -> L-leucine
- (SLC3A2, SLC7A5) -> L-tyrosine
- (SLC3A2, SLC7A5) -> L-Valine
- (SLC3A2, SLC7A5) -> L-tryptophan
- Pi -> glutamate cysteine ligase modifier subunit RNA
- ADP -> glutamate cysteine ligase modifier subunit RNA

Genes and proteins (7): NFE2L2, SLC3A2, ATF4, SLC7A5, SLC1A5, KEAP1, SLC7A11

Metabolites: Pi, L-leucine, ROS, cysteine, L-Isoleucine, L-tyrosine, L-Valine, L-tryptophan, L-threonine, L-alanine, L-glutamine, L-asparagine, ADP, L-cysteine

This is the pathway: mRNA, protein, and metabolite inducation pathway by cyclosporin A
Bos taurus pathway, WikiPathways WP3953
This pathway was inferred from Homo sapiens pathway WP3953.gpml (WP3953_r106206) with a 92.0% conversion rate.
Classified as: xenobiotic metabolic pathway

Exposure to cyclosporin A triggers a cascade of changes in expression and abundance of various mRNAs, proteins, and metabolites, which can be measured experimentally.

Notes on components:
- Pi: Assuming this is Phosphate ion
References:
- Wilmes A et al. (2013) Application of integrated transcriptomic, proteomic and metabolomic profiling for the delineation of mechanisms of drug induced cell stress. J Proteomics. PMID 23238060